# Phytohormone action > signalling peptides > NCRP (non-cysteine-rich-peptide) category > PIP/PIPL-peptide activity > PIP/PIPL-precursor polypeptide

Organism: Digitaria exilis
Source: MapMan bin assignment (PLAZA 5.0)

Genes assigned to this bin (2):
- Dexi1A01G0007110
- Dexi1B01G0006830

Identifier: 11.10.1.1.1
Parent bin: Phytohormone action > signalling peptides > NCRP (non-cysteine-rich-peptide) category > PIP/PIPL-peptide activity
